Citric Acid Cycle in Marichromatium purpuratum 984
Subsystem of EMBL GEMs Marichromatium purpuratum 984, a genome-scale metabolic model of Marichromatium purpuratum 984. It holds 12 reactions and 17 genes.
The model file names no subsystems; reactions are grouped by the subsystem or pathway that their identifiers have in BiGG, VMH, KEGG or MetaCyc, so a group may be only a fragment of its pathway.

reaction | equation | compartment | EC | gene rule | PMID
AKGDb: Oxoglutarate dehydrogenase (dihydrolipoamide S-succinyltransferase) | CoA + S Succinyldihydrolipoamide -> Succinyl-CoA + Dihydrolipoamide | cytosol | 2.3.1.61 | WP_005224733.1 | -
SUCOAS: Succinyl-CoA synthetase (ADP-forming) | ATP + CoA + Succinate <-> ADP + Phosphate + Succinyl-CoA | cytosol | 6.2.1.5 | WP_005224300.1 and WP_005224301.1 | -
FUM: Fumarase | Fumarate + H2O <-> L-Malate | cytosol | 4.2.1.2 | WP_005220595.1 | -
MDH: Malate dehydrogenase | L-Malate + NAD+ <-> H+ + NADH + Oxaloacetate | cytosol | 1.1.1.37 | WP_005222920.1 or WP_005223764.1 or WP_005224813.1 | -
CS: Citrate synthase | Acetyl-CoA + H2O + Oxaloacetate -> Citrate + CoA + H+ | cytosol | 2.3.3.3 | WP_005222919.1 or WP_005224771.1 | -
ACONT: Aconitase | Citrate <-> Isocitrate | cytosol | 4.2.1.3 | WP_005223615.1 | -
ACONTb: Aconitase (half-reaction B, Isocitrate hydro-lyase) | Cis-Aconitate + H2O <-> Isocitrate | cytosol | 4.2.1.3 | WP_005223615.1 | -
ICDHyr: Isocitrate dehydrogenase (NADP) | Isocitrate + NADP+ <-> 2-Oxoglutarate + CO2 + NADPH | cytosol | 1.1.1.42 | WP_005223618.1 | -
AKGDH: 2-Oxogluterate dehydrogenase | 2-Oxoglutarate + CoA + NAD+ -> CO2 + NADH + Succinyl-CoA | cytosol | 2.3.1.61 | WP_005221007.1 and WP_005224733.1 and WP_005224734.1 | -
OXGDC: 2 oxoglutarate decarboxylase | 2-Oxoglutarate + H+ -> CO2 + Succinic semialdehyde | cytosol | 4.1.1.71 | WP_005222340.1 | -
ACONTa: Aconitase (half-reaction A, Citrate hydro-lyase) | Citrate <-> Cis-Aconitate + H2O | cytosol | 4.2.1.3 | WP_005223615.1 | -
SUCD1: Succinate dehydrogenase | FADH2 + Fumarate -> FAD + Succinate | cytosol | 1.3.5.1 | WP_005221955.1 and WP_005221956.1 and WP_025275045.1 | -